Organism: Aegilops tauschii
Source: MapMan bin assignment (PLAZA 5.0)

Genes assigned to this bin (1):
- AET2Gv20771500

MapMan bin: Cell cycle organisation > mitosis and meiosis > metaphase to anaphase transition > Anaphase-Promoting Complex/Cyclosome (APC/C)-dependent ubiquitination > APC/C E3 ubiquitin protein ligase complex > catalytic core subcomplex > scaffold component APC2
Identifier: 13.3.3.1.1.3.1
Parent bin: Cell cycle organisation > mitosis and meiosis > metaphase to anaphase transition > Anaphase-Promoting Complex/Cyclosome (APC/C)-dependent ubiquitination > APC/C E3 ubiquitin protein ligase complex > catalytic core subcomplex
